Phytoene biosynthesis in Blastococcus aggregatus

Class: Carotenoid biosynthesis. Proteins placed by automatic annotation (unreviewed entries).

Other members. Genes: SAMN05660748_3495 (A0A285VCE9)
